A KEGG organism pathway
Organism: Chamaea fasciata (wrentit) (Eukaryotes > Animals > Birds > Passeriformes)
Genes are placed on KEGG's reference pathway by orthology. The organism may not use every step.
Only part of this genome's gene assignments is listed here.

Interactions and regulation (reference wiring, genes placed by orthology):
* 136296020 [CDH1] activates CTNNB1.
* CTNNB1 is linked to CTNNA2/CTNNA3/CTNNA1 and ARHGAP10 (relation type not given).
* ARHGAP10 activates ACTB/ACTG1/136296923 [ACTB_G1].
* CBL ubiquitinates MET.
* MET phosphorylates GAB1.
* GAB1 activates PIK3R1 group (PIK3R1, PIK3R3, PIK3R2, PIK3CA, PIK3CB, PIK3CD) and CRKL/CRK.
* PIK3R1 group activates CDC42.
* CDC42 activates WASL.
* WASL activates ACTR2 group (ACTR2, ACTR3, ACTR3B, ARPC5, ARPC5L, ARPC4, ARPC1A, ARPC1B, ARPC2).
* ACTR2 group activates ACTB/ACTG1/136296923 [ACTB_G1].
* CRKL/CRK activates DOCK1.
* DOCK1 activates RAC1.
* RAC1 activates WASF1/WASF2.
* WASF1/WASF2 activates ACTR2 group.
* SRC activates CTTN/136289095 [CTTN] and PTK2.
* CTTN/136289095 [CTTN] activates DNM3/DNM1/DNM2.
* PTK2 activates BCAR1.
* BCAR1 phosphorylates PXN.
* PXN activates ACTB/ACTG1/136296923 [ACTB_G1].
* FN1 activates ITGB1.
* ITGB1 activates ILK.
* ILK phosphorylates PXN.
* RHOG/136300360 [RHOG] activates ELMO1/ELMO2/ELMO3.
* ELMO1/ELMO2/ELMO3 activates DOCK1.
* RHOA activates ACTB/ACTG1/136296923 [ACTB_G1].
* VCL activates ACTB/ACTG1/136296923 [ACTB_G1].

Genes:
* PIK3CA (136295174): phosphatidylinositol-4,5-bisphosphate 3-kinase catalytic subunit alpha/beta/delta [K00922; EC 2.7.1.153]
* PIK3CB (136295427): phosphatidylinositol-4,5-bisphosphate 3-kinase catalytic subunit alpha/beta/delta [K00922; EC 2.7.1.153]
* PIK3CD (136300494): phosphatidylinositol-4,5-bisphosphate 3-kinase catalytic subunit alpha/beta/delta [K00922; EC 2.7.1.153]
* DNM3 (136294383): dynamin 1/3 [K01528; EC 3.6.5.5]
* DNM1 (136299380): dynamin 1/3 [K01528; EC 3.6.5.5]
* CTNNB1 (136294786): catenin beta 1 [K02105]
* PIK3R1 (136288279): phosphoinositide-3-kinase regulatory subunit alpha/beta/delta [K02649]
* PIK3R3 (136294716): phosphoinositide-3-kinase regulatory subunit alpha/beta/delta [K02649]
* PIK3R2 (136302255): phosphoinositide-3-kinase regulatory subunit alpha/beta/delta [K02649]
* RAC1 (136298016): Ras-related C3 botulinum toxin substrate 1 [K04392]
* CDC42 (136300399): cell division control protein 42 [K04393]
* CRKL (136298979): C-crk adapter molecule crk [K04438]
* CRK (136299797): C-crk adapter molecule crk [K04438]
* RHOA (136296595): Ras homolog gene family, member A [K04513]
* CLTB (136297569): clathrin light chain B [K04645]
* CLTCL1 (136298978): clathrin heavy chain [K04646]
* CLTC (136300079): clathrin heavy chain [K04646]
* CBL (136300881): E3 ubiquitin-protein ligase CBL [K04707; EC 2.3.2.27]
* MET (136289341): proto-oncogene tyrosine-protein kinase Met [K05099; EC 2.7.10.1]
* 136296020: cadherin 1, type 1, E-cadherin [K05689]
* CTNNA2 (136290934): catenin alpha [K05691]
* CTNNA3 (136294225): catenin alpha [K05691]
* CTNNA1 (136297230): catenin alpha [K05691]
* 136296923: actin beta/gamma 1 [K05692]
* ACTB (136298031): actin beta/gamma 1 [K05692]
* ACTG1 (136299000): actin beta/gamma 1 [K05692]
* VCL (136294056): vinculin [K05700]
* SRC (136298212): tyrosine-protein kinase Src [K05704; EC 2.7.10.2]
* FN1 (136293094): fibronectin 1 [K05717]
* ITGB1 (136298926): integrin beta 1 [K05719]
* PTK2 (136284900): focal adhesion kinase 1 [K05725; EC 2.7.10.2]
* BCAR1 (136295781): breast cancer anti-estrogen resistance 1 [K05726]
* WASF2 (136301379): WAS protein family, member 2 [K05748]
* WASF1 (136287068): WAS protein family, member 1 [K05753]
* ARPC5 (136294475): actin related protein 2/3 complex, subunit 5 [K05754]
* ARPC5L (136299519): actin related protein 2/3 complex, subunit 5 [K05754]
* ARPC4 (136296608): actin related protein 2/3 complex, subunit 4 [K05755]
* ARPC1A (136297767): actin related protein 2/3 complex, subunit 1A/1B [K05757]
* ARPC1B (136297878): actin related protein 2/3 complex, subunit 1A/1B [K05757]
* ARPC2 (136293420): actin related protein 2/3 complex, subunit 2 [K05758]
* PXN (136298960): paxillin [K05760]
* 136289095: cortactin [K06106]
* CTTN (136292132): cortactin [K06106]
* ILK (136285739): integrin-linked kinase [K06272; EC 2.7.11.1]
* CAV1 (136289344): caveolin 1 [K06278]
* SHC1 (136303058): SHC-transforming protein 1 [K06279]
* RHOG (136285718): Ras homolog gene family, member G [K07863]
* 136300360: Ras homolog gene family, member G [K07863]
* GAB1 (136291409): GRB2-associated-binding protein 1 [K09593]
* ELMO1 (136294456): engulfment and cell motility protein 1 [K12366]
* CAV2 (136289345): caveolin 2 [K12958]
* CAV3 (136296458): caveolin 3 [K12959]
* DOCK1 (136293763): dedicator of cytokinesis protein 1 [K13708]
* MAD2L2 (136300658): mitotic spindle assembly checkpoint protein MAD2B [K13728]
* ARHGAP10 (136291440): Rho GTPase-activating protein 10 [K13736]
* CD2AP (136287362): CD2-associated protein [K13738]
* SEPTIN3 (136289622): septin 3/9/12 [K16938]
* SEPTIN9 (136299330): septin 3/9/12 [K16938]
* SEPTIN6 (136288618): septin 6/8/11 [K16939]
* SEPTIN11 (136290404): septin 6/8/11 [K16939]
* SEPTIN8 (136297479): septin 6/8/11 [K16939]
* SEPTIN2 (136295477): septin 2 [K16942]
* 136298797: septin 2 [K16942]
* ACTR2 (136286309): actin-related protein 2 [K17260]
* SHC2 (136302364): SHC-transforming protein 2 [K17447]
* SHC3 (136288469): SHC-transforming protein 3 [K17448]
* SHC4 (136296903): SHC-transforming protein 4 [K17449]
* ACTR3 (136293505): actin-related protein 3 [K18584]
* ACTR3B (136299399): actin-related protein 3 [K18584]
* ELMO2 (136298530): engulfment and cell motility protein 2 [K18985]
* ELMO3 (136295841): engulfment and cell motility protein 3 [K19241]
* DNM2 (136304045): dynamin 2 [K23484; EC 3.6.5.5]
* WASL (136289317): neural Wiskott-Aldrich syndrome protein [K23612]

This pathway is Bacterial invasion of epithelial cells - Chamaea fasciata (wrentit).
KEGG pathway cfai05100
Class: Human Diseases > Infectious disease: bacterial

Many pathogenic bacteria can invade phagocytic and non-phagocytic cells and colonize them intracellularly, then become disseminated to other cells. Invasive bacteria induce their own uptake by non-phagocytic host cells (e.g. epithelial cells) using two mechanisms referred to as zipper model and trigger model. Listeria, Staphylococcus, Streptococcus, and Yersinia are examples of bacteria that enter using the zipper model. These bacteria express proteins on their surfaces that interact with cellular receptors, initiating signalling cascades that result in close apposition of the cellular membrane around the entering bacteria. Shigella and Salmonella are the examples of bacteria entering cells using the trigger model. These bacteria use type III secretion systems to inject protein effectors that interact with the actin cytoskeleton.
